Organism: Selaginella moellendorffii
Source: MapMan bin assignment (PLAZA 5.0)

Genes assigned to this bin (1):
- SMO361G0562

MapMan bin: Protein biosynthesis > ribosome biogenesis > small ribosomal subunit (SSU) > SSU processome > pre-40S ribosomal subunit nuclear assembly > UtpB module > assembly factor (UTP21)
Identifier: 17.1.3.2.1.3.2
Parent bin: Protein biosynthesis > ribosome biogenesis > small ribosomal subunit (SSU) > SSU processome > pre-40S ribosomal subunit nuclear assembly > UtpB module
